Organism: Oryzias melastigma. Proteins placed by automatic annotation (unreviewed entries).

Sub-pathway: N-acetyl-alpha-D-glucosamine 1-phosphate from alpha-D-glucosamine 6-phosphate (route I)
Step 1 of 2: glucosamine-phosphate N-acetyltransferase (EC 2.3.1.4). Genes: ENSOMEG00000012170.1 (A0A3B3DHA5)
  D-glucosamine 6-phosphate + acetyl-CoA = N-acetyl-D-glucosamine 6-phosphate + CoA + H(+) [RHEA:10292]
Step 2 of 2: phosphoacetylglucosamine mutase (EC 5.4.2.3). Genes: ENSOMEG00000018422.1 (A0A3B3DSA0)
  N-acetyl-alpha-D-glucosamine 1-phosphate = N-acetyl-D-glucosamine 6-phosphate [RHEA:23804]

Sub-pathway: alpha-D-glucosamine 6-phosphate from D-fructose 6-phosphate
Step 1 of 1: glutamine--fructose-6-phosphate transaminase (isomerizing) (EC 2.6.1.16). Genes: ENSOMEG00000005566.1 (A0A3B3BGH2), ENSOMEG00000009553.1 (A0A3B3BTH0)
  D-fructose 6-phosphate + L-glutamine = D-glucosamine 6-phosphate + L-glutamate [RHEA:13237]

Pathway: UDP-N-acetyl-alpha-D-glucosamine biosynthesis (nucleotide-sugar biosynthesis) in Oryzias melastigma.
